Proteasomal Pup-dependent pathway in Streptomyces klenkii

Class: Protein degradation. Proteins placed by automatic annotation (unreviewed entries).

Other members. Genes: pup (D7231_25045, A0A3B0AZ39), pafA (D7231_25015, A0A3B0AZ45), prcA (D7231_25030, A0A3B0AZS6), prcB (D7231_25035, A0A3B0B0X2)
